Type III secretion system in Leptospirillum ferriphilum ML-04

Genome GCF_000299235.1 (Other_Bacteria); 5 of 37 orthologous groups present.

- FlgN, Flagellar biosynthesis/type III secretory pathway chaperone FlgN (COG3418): LFML04_RS11190 (WP_014961996.1, 164 aa)
- MltE, Lytic murein transglycosylase or regulatory protein (may contain LysM/invasin domain), includes type III secretion system proteins IagB/IpgF/YsaH (COG0741): LFML04_RS04415 (WP_014960655.1, 688 aa), LFML04_RS06775 (WP_014961129.1, 473 aa), LFML04_RS10755 (WP_101494945.1, 205 aa), LFML04_RS12900 (WP_014961607.1, 205 aa)
- SctL, Flagellar biosynthesis/Type III secretion system stator protein FliH/YscL/OrgB/HrpE, SctL family (COG1317): LFML04_RS01120 (WP_014959998.1, 219 aa)
- SctN, Flagellar biosynthesis/Type III secretion system ATPase FliI/YscN/InvC/EscN, SctN family (COG1157): LFML04_RS01125 (WP_014959999.1, 462 aa)
- SctQ, Flagellar biosynthesis/Type III secretion system protein FliN/YscQ/SpaO/HrcQ, SctQ family (COG1886): LFML04_RS01160 (WP_014960006.1, 125 aa)
Not found in this genome: LcrH (COG6021), LcrQ (COG6030), SctA (COG6009), SctB (COG6010), SctD (COG6011), SctE (COG5613), SctF (COG6012), SctG (COG3126), SctI (COG6013), SctJ (COG4669), SctK (COG6014), SctO (COG6015), SctP (COG6016), SctR (COG4790), SctS (COG4794), SctT (COG4791), SctU (COG4792), SctV (COG4789), SctW (COG6017), SycN (COG6023), TyeA (COG6024), YlqH (COG2257), YopE (COG6025), YopH (COG5599), YopM (COG4886), YopP (COG6026), YopR (COG6028), YopT (COG6029), YscB (COG6020), YscE (COG6019), YscG (COG6018), YscX (COG6022)
